Aminobenzoate degradation - Rubrobacter radiotolerans
KEGG pathway rrd00627
Organism: Rubrobacter radiotolerans (Prokaryotes > Bacteria > Actinomycetota > Rubrobacter)
Derived from the reference map by orthology, which does not show that the pathway is active here.
Class: Metabolism > Xenobiotics biodegradation and metabolism

Reactions
Benzoyl phosphate => Benzoate. Benzoyl phosphate + H2O <=> Benzoate + Orthophosphate (R01421, EC 3.6.1.7). Catalysed by acylphosphatase: RradSPS_0668.
4-Hydroxyphenylglyoxylate => 4-Hydroxybenzaldehyde. 4-Hydroxyphenylglyoxylate <=> 4-Hydroxybenzaldehyde + CO2 (R02672, EC 4.1.1.7). Catalysed by benzoylformate decarboxylase: RradSPS_0843.
alpha-Oxo-benzeneacetic acid => Benzaldehyde. alpha-Oxo-benzeneacetic acid <=> Benzaldehyde + CO2 (R01764, EC 4.1.1.7). Catalysed by benzoylformate decarboxylase: RradSPS_0843.
Phenol => Catechol. Phenol + Oxygen + NADPH + H+ <=> Catechol + NADP+ + H2O (R00815, EC 1.14.13.7). Catalysed by phenol 2-monooxygenase (NADPH): RradSPS_2796.
Crotonoyl-CoA => (S)-3-Hydroxybutanoyl-CoA. (S)-3-Hydroxybutanoyl-CoA <=> Crotonoyl-CoA + H2O (R03026, EC 4.2.1.17). Catalysed by enoyl-CoA hydratase: RradSPS_2106.
Benzamide => Benzoate. Benzamide + H2O <=> Benzoate + Ammonia (R05590, EC 3.5.1.4). Catalysed by amidase: RradSPS_0079, RradSPS_0954, RradSPS_1676.
3-Hydroxy-5-oxohexanoate => 3-Hydroxy-5-oxohexanoyl-CoA. 3-Hydroxy-5-oxohexanoate + Acetyl-CoA <=> 3-Hydroxy-5-oxohexanoyl-CoA + Acetate (R07832, EC 2.8.3.8). Catalysed by acetate CoA/acetoacetate CoA-transferase alpha subunit: RradSPS_1714.
